C5-Branched dibasic acid metabolism - Clostridium cadaveris
KEGG pathway ccaa00660
Organism: Clostridium cadaveris (Prokaryotes > Bacteria > Clostridia > Clostridium)
Genes are placed on KEGG's reference pathway by orthology. The organism may not use every step.
Class: Metabolism > Carbohydrate metabolism

[Reactions]
L-threo-3-Methylaspartate <=> L-Glutamate (R00262, EC 5.4.99.1). Catalysed by methylaspartate mutase sigma subunit: KQH81_15295; methylaspartate mutase epsilon subunit: KQH81_15285.
L-threo-3-Methylaspartate => Mesaconate. L-threo-3-Methylaspartate <=> Mesaconate + Ammonia (R03696, EC 4.3.1.2). Catalysed by methylaspartate ammonia-lyase: KQH81_15280.
